NAD(+) biosynthesis in Candidatus Pantoea carbekii

Class: Cofactor biosynthesis. Proteins placed by automatic annotation (unreviewed entries).

Sub-pathway: deamido-NAD(+) from nicotinate D-ribonucleotide
Step 1 of 1: nicotinate-nucleotide adenylyltransferase (EC 2.7.7.18). Genes: nadD (HHS_07710, U3U3J6)
  nicotinate beta-D-ribonucleotide + ATP + H(+) = deamido-NAD(+) + diphosphate [RHEA:22860]

Sub-pathway: NAD(+) from deamido-NAD(+) (ammonia route)
Step 1 of 1: NAD(+) synthase (EC 6.3.1.5). Genes: nadE (HHS_06670, U3U858)
  deamido-NAD(+) + NH4(+) + ATP = AMP + diphosphate + NAD(+) + H(+) [RHEA:21188]

Sub-pathway: iminoaspartate from L-aspartate (oxidase route)
Step 1 of 1: L-aspartate oxidase (EC 1.4.3.16). Genes: nadB (HHS_04200, U3U646)
  L-aspartate + O2 = iminosuccinate + H2O2 [RHEA:25876]

Not placed at a step:
Other members. Genes: nadA (HHS_07450, U3U6V6), nadC (HHS_04670, U3U7P0)
